# Vitamin B6 metabolism - Isosphaera pallida
KEGG pathway ipa00750
Organism: Isosphaera pallida (Prokaryotes > Bacteria > Planctomycetota > Isosphaera)
Derived from the reference map by orthology, which does not show that the pathway is active here.
Class: Metabolism > Metabolism of cofactors and vitamins

Reactions:
  3-Amino-2-oxopropyl phosphate => Pyridoxine phosphate. 3-Amino-2-oxopropyl phosphate + 1-Deoxy-D-xylulose 5-phosphate <=> Pyridoxine phosphate + Orthophosphate + 2 H2O (R05838, EC 2.6.99.2). Catalysed by pyridoxine 5-phosphate synthase: Isop_2767.
  Pyridoxine phosphate => Pyridoxal phosphate. Pyridoxine phosphate + Oxygen <=> Hydrogen peroxide + Pyridoxal phosphate (R00278, EC 1.4.3.5). Catalysed by pyridoxamine 5'-phosphate oxidase: Isop_0296, Isop_3253.
  O-Phospho-4-hydroxy-L-threonine => 4-Hydroxy-L-threonine. O-Phospho-4-hydroxy-L-threonine + H2O <=> 4-Hydroxy-L-threonine + Orthophosphate (R05086, EC 4.2.3.1). Catalysed by threonine synthase: Isop_2486, Isop_1374.
  Pyridoxine <=> Pyridoxal. Pyridoxine + Oxygen <=> Pyridoxal + Hydrogen peroxide (R01711, EC 1.4.3.5). Catalysed by pyridoxamine 5'-phosphate oxidase: Isop_0296, Isop_3253.
  Pyridoxamine phosphate => Pyridoxal phosphate. Pyridoxamine phosphate + H2O + Oxygen <=> Pyridoxal phosphate + Ammonia + Hydrogen peroxide (R00277, EC 1.4.3.5). Catalysed by pyridoxamine 5'-phosphate oxidase: Isop_0296, Isop_3253.
  Pyridoxamine <=> Pyridoxal. Pyridoxamine + H2O + Oxygen <=> Pyridoxal + Ammonia + Hydrogen peroxide (R01710, EC 1.4.3.5). Catalysed by pyridoxamine 5'-phosphate oxidase: Isop_0296, Isop_3253.
